L-histidine biosynthesis in Mycobacterium ahvazicum

Class: Amino-acid biosynthesis. Proteins placed by automatic annotation (unreviewed entries).

Sub-pathway: L-histidine from 5-phospho-alpha-D-ribose 1-diphosphate
Step 1 of 9: ATP phosphoribosyltransferase (EC 2.4.2.17). Genes: hisG (MAAFP003_3228, A0A2K4YCM8)
  1-(5-phospho-beta-D-ribosyl)-ATP + diphosphate = 5-phospho-alpha-D-ribose 1-diphosphate + ATP [RHEA:18473]
Step 2 of 9: phosphoribosyl-ATP diphosphatase (EC 3.6.1.31). Genes: MAAFP003_3229 (A0A2K4YCN1)
  1-(5-phospho-beta-D-ribosyl)-ATP + H2O = 1-(5-phospho-beta-D-ribosyl)-5'-AMP + diphosphate + H(+) [RHEA:22828]
Step 3 of 9: phosphoribosyl-AMP cyclohydrolase (EC 3.5.4.19); phosphoribosyl-ATP diphosphatase (EC 3.6.1.31). Genes: hisI (MAAFP003_2348, A0A2K4YA66)
  1-(5-phospho-beta-D-ribosyl)-5'-AMP + H2O = 1-(5-phospho-beta-D-ribosyl)-5-[(5-phospho-beta-D-ribosylamino)methylideneamino]imidazole-4-carboxamide [RHEA:20049]
  1-(5-phospho-beta-D-ribosyl)-ATP + H2O = 1-(5-phospho-beta-D-ribosyl)-5'-AMP + diphosphate + H(+) [RHEA:22828]
Step 4 of 9: 1-(5-phosphoribosyl)-5-[(5-phosphoribosylamino)methylideneamino]imidazole-4-carboxamide isomerase (EC 5.3.1.16); phosphoribosylanthranilate isomerase (EC 5.3.1.24). Genes: MAAFP003_2345 (A0A2K4YA52)
  1-(5-phospho-beta-D-ribosyl)-5-[(5-phospho-beta-D-ribosylamino)methylideneamino]imidazole-4-carboxamide = 5-[(5-phospho-1-deoxy-D-ribulos-1-ylimino)methylamino]-1-(5-phospho-beta-D-ribosyl)imidazole-4-carboxamide [RHEA:15469]
  N-(5-phospho-beta-D-ribosyl)anthranilate = 1-(2-carboxyphenylamino)-1-deoxy-D-ribulose 5-phosphate [RHEA:21540]
Step 5 of 9: imidazole glycerol-phosphate synthase (EC 4.3.2.10). Genes: hisF (MAAFP003_2347, A0A2K4YA67)
  5-[(5-phospho-1-deoxy-D-ribulos-1-ylimino)methylamino]-1-(5-phospho-beta-D-ribosyl)imidazole-4-carboxamide + L-glutamine = D-erythro-1-(imidazol-4-yl)glycerol 3-phosphate + 5-amino-1-(5-phospho-beta-D-ribosyl)imidazole-4-carboxamide + L-glutamate + H(+) [RHEA:24793]
Step 5 of 9: imidazole glycerol-phosphate synthase (EC 4.3.2.10); glutaminase (EC 3.5.1.2). Genes: MAAFP003_2344 (A0A2K4YA68)
  5-[(5-phospho-1-deoxy-D-ribulos-1-ylimino)methylamino]-1-(5-phospho-beta-D-ribosyl)imidazole-4-carboxamide + L-glutamine = D-erythro-1-(imidazol-4-yl)glycerol 3-phosphate + 5-amino-1-(5-phospho-beta-D-ribosyl)imidazole-4-carboxamide + L-glutamate + H(+) [RHEA:24793]
  L-glutamine + H2O = L-glutamate + NH4(+) [RHEA:15889]
Step 6 of 9: imidazoleglycerol-phosphate dehydratase (EC 4.2.1.19). Genes: MAAFP003_2343 (A0A2K4YA53)
  D-erythro-1-(imidazol-4-yl)glycerol 3-phosphate = 3-(imidazol-4-yl)-2-oxopropyl phosphate + H2O [RHEA:11040]
Step 7 of 9: histidinol-phosphate transaminase (EC 2.6.1.9). Genes: hisC (MAAFP003_2342, A0A2K4YA47)
  L-histidinol phosphate + 2-oxoglutarate = 3-(imidazol-4-yl)-2-oxopropyl phosphate + L-glutamate [RHEA:23744]
Step 8 of 9: histidinol-phosphatase (EC 3.1.3.15). Genes: MAAFP003_1421 (A0A2K4Y7K0)
  L-histidinol phosphate + H2O = L-histidinol + phosphate [RHEA:14465]
Step 9 of 9: histidinol dehydrogenase (EC 1.1.1.23). Genes: hisD (MAAFP003_2341, A0A2K4YAA1)
  L-histidinol + 2 NAD(+) + H2O = L-histidine + 2 NADH + 3 H(+) [RHEA:20641]
